Organism: Drosophila melanogaster

Inferred computationally, by protein orthology, from the curated human pathway; names of forms and residue numbers follow that pathway's proteins.

Steps (the source gives no order):

Step 1. CARNMT1 methylates CARN to Anserine
Equation: CARN + SAM → Anserine + H+ + SAH
Compartment: cytosol
Catalysed by: CARNMT1 (CG11596), carnosine N-methyltransferase activity (EC 2.1.1.22)
Where:
  CARN = carnosine zwitterion
  SAM = S-adenosyl-L-methionine zwitterion
  Anserine = anserine zwitterion
  SAH = S-adenosyl-L-homocysteine zwitterion
PMID: 24137022, 23705015, 26001783

Step 2. H(+) + L-histidine => CO2 + histamine
Equation: L-His + H+ → CO2 + Hist
Compartment: cytosol
Catalysed by: PXLP-K305-HDC dimer, histidine decarboxylase activity (EC 4.1.1.22)
Where:
  L-His = L-histidine zwitterion
  Hist = histaminium
  PXLP-K305-HDC dimer = complex of 2 PXLP-K305-HDC (Hdc)
  PXLP-K305-HDC (Hdc): with N6-pyridoxal phosphate-L-lysine at 305
PMID: 1425659

Members (2): CG11596, Hdc

Name of the pathway: Histidine catabolism
Reactome R-DME-70921; GO: L-histidine catabolic process (GO:0006548)

Part of: Amino acid and derivative metabolism

PMID: 5057083